L-glutamate biosynthesis via GLT pathway in Trichogramma brassicae

Class: Amino-acid biosynthesis. Proteins placed by automatic annotation (unreviewed entries).

Sub-pathway: L-glutamate from 2-oxoglutarate and L-glutamine (NAD(+) route)
Step 1 of 1: glutamate synthase (NADH) (EC 1.4.1.14). Genes: TBRA_LOCUS3001 (A0A6H5I0A5)
  2 L-glutamate + NAD(+) = L-glutamine + 2-oxoglutarate + NADH + H(+) [RHEA:13753]
